Organism: Gallus gallus

Inferred computationally, by protein orthology, from the curated human pathway; names of forms and residue numbers follow that pathway's proteins.

Steps in order, forming a cycle whose starting point here is arbitrary:

Step 1: OGDH dimer decarboxylates 2-OG
Reaction: H+ + 2OG + Lipo-K110-DLST -> SuccinyllipoH2-K110-DLST + CO2
Takes place in: mitochondrial matrix
Enzyme or catalyst: OGDH complex, oxoglutarate dehydrogenase (succinyl-transferring) activity (active unit: OGDH dimer) (EC 1.2.4.2)
Activators (+): NADH | ATP
Inhibitors (-): Ca2+ | ADP
Where:
  2OG = 2-oxoglutarate(2-)
  Lipo-K110-DLST: with N6-lipoyl-L-lysine at 110
  SuccinyllipoH2-K110-DLST: with N6-lipoyl-L-lysine at 110
  OGDH complex = complex of 6 MRPS36, 8 OGDH dimer, 12 lipo-DLST trimer, 6 DLD dimer:2xFAD
  OGDH dimer = complex of 2 alpha-ketoglutarate dehydrogenase E1 holoenzyme
  alpha-ketoglutarate dehydrogenase E1 holoenzyme = complex of Ca2+, TDP, Mg2+, OGDH
  TDP = thiamine(1+) diphosphate(3-)
  lipo-DLST trimer = complex of 3 Lipo-K110-DLST
  DLD dimer:2xFAD = complex of 2 DLD, 2 FAD
Evidence (PubMed): 28435050, 25210035, 24495017, 35272141
Follows, from another pathway: IDH2 dimer decarboxylates isocitrate; NNT dimer transfers proton from NADPH to NAD+; MDH2 dimer dehydrogenates MAL
Followed by: step 2
Leads on, in another pathway, to: SUCLG1/G2 cleaves succinyl-CoA; NADH enters the respiratory chain at Complex I; Carbonic anhydrase hydrates carbon dioxide (cytosol); SUCLG1/A2 cleaves succinyl-CoA; Carbonic anhydrase hydrates carbon dioxide (mitochondria); RHAG transports CO2 from extracellular region to cytosol; H2O + CO2 -> H+ + HCO3-; AQP1 tetramer transports CO2 from extracellular region to cytosol; Carbonic anhydrase hydrates carbon dioxide (plasma membrane)

Step 2: DLST transfers succinyl to CoA
Reaction: SuccinyllipoH2-K110-DLST + CoA -> SUCC-CoA + LipoH2-K110-DLST
Takes place in: mitochondrial matrix
Enzyme or catalyst: OGDH complex, dihydrolipoyllysine-residue succinyltransferase activity (active unit: lipo-DLST trimer) (EC 2.3.1.61)
Where:
  CoA = coenzyme A(4-)
  SUCC-CoA = succinyl-CoA(5-)
  LipoH2-K110-DLST: with N6-lipoyl-L-lysine at 110
Evidence (PubMed): 30929736, 8076640, 33684457
Follows, from another pathway: CS acetylates OA to citrate
Followed by: step 3

Step 3: DLD dimer dehydrogenates dihydrolipoyl
Reaction: NAD + LipoH2-K110-DLST -> NADH + H+ + Lipo-K110-DLST
Takes place in: mitochondrial matrix
Enzyme or catalyst: OGDH complex, dihydrolipoyl dehydrogenase (NADH) activity (active unit: DLD dimer:2xFAD) (EC 1.8.1.4)
Evidence (PubMed): 15946682, 37701333, 26456061, 28579060
Followed by: step 1

Members (4): DLD, DLST, MRPS36, OGDH

Name of the pathway: Succinyl-CoA Biosynthesis
Reactome R-GGA-9853506; GO: succinyl-CoA biosynthetic process (GO:1901290)

Parent pathway: Citric acid cycle (TCA cycle)

Evidence (PubMed): 11752427, 37217784, 36854377, 9727038, 33684457, 2188967